A KEGG organism pathway
Organism: Hungateiclostridiaceae bacterium KB18 (Prokaryotes > Bacteria > Clostridia > unclassified Oscillospiraceae)
The steps and any description are KEGG's general ones. This genome's genes are matched to them by orthology.

Reaction sequence 1 (genes listed for only part of it):
1) 5-Phospho-alpha-D-ribose 1-diphosphate + L-Glutamine => 5-Phosphoribosylamine. 5-Phosphoribosylamine + Diphosphate + L-Glutamate <=> L-Glutamine + 5-Phospho-alpha-D-ribose 1-diphosphate + H2O (R01072, EC 2.4.2.14). Catalysed by amidophosphoribosyltransferase: A4V00_03685, A4V00_15235.
2) 5-Phosphoribosylamine => 5'-Phosphoribosylglycinamide. ATP + 5-Phosphoribosylamine + Glycine <=> ADP + Orthophosphate + 5'-Phosphoribosylglycinamide (R04144, EC 6.3.4.13). Catalysed by phosphoribosylamine---glycine ligase: A4V00_16805.
3) 5'-Phosphoribosylglycinamide => 5'-Phosphoribosyl-N-formylglycinamide. 10-Formyltetrahydrofolate + 5'-Phosphoribosylglycinamide <=> Tetrahydrofolate + 5'-Phosphoribosyl-N-formylglycinamide (R04325, EC 2.1.2.2). Catalysed by phosphoribosylglycinamide formyltransferase 1: A4V00_16825.
4) 5'-Phosphoribosyl-N-formylglycinamide => 2-(Formamido)-N1-(5'-phosphoribosyl)acetamidine. ATP + 5'-Phosphoribosyl-N-formylglycinamide + L-Glutamine + H2O <=> ADP + Orthophosphate + 2-(Formamido)-N1-(5'-phosphoribosyl)acetamidine + L-Glutamate (R04463, EC 6.3.5.3). Catalysed by phosphoribosylformylglycinamidine synthase: A4V00_09190.
5) 2-(Formamido)-N1-(5'-phosphoribosyl)acetamidine => Aminoimidazole ribotide. ATP + 2-(Formamido)-N1-(5'-phosphoribosyl)acetamidine <=> ADP + Orthophosphate + Aminoimidazole ribotide (R04208, EC 6.3.3.1). Catalysed by phosphoribosylformylglycinamidine cyclo-ligase: A4V00_16830, A4V00_16220.
6) Aminoimidazole ribotide => 5-Carboxyamino-1-(5-phospho-D-ribosyl)imidazole. Reaction R07404. No gene is listed for this step.
7) 5-Carboxyamino-1-(5-phospho-D-ribosyl)imidazole <=> 1-(5-Phospho-D-ribosyl)-5-amino-4-imidazolecarboxylate (R07405, EC 5.4.99.18). Catalysed by 5-(carboxyamino)imidazole ribonucleotide mutase: A4V00_16840.
8) 1-(5-Phospho-D-ribosyl)-5-amino-4-imidazolecarboxylate <=> 1-(5'-Phosphoribosyl)-5-amino-4-(N-succinocarboxamide)-imidazole. ATP + 1-(5-Phospho-D-ribosyl)-5-amino-4-imidazolecarboxylate + L-Aspartate <=> ADP + Orthophosphate + 1-(5'-Phosphoribosyl)-5-amino-4-(N-succinocarboxamide)-imidazole (R04591, EC 6.3.2.6). Catalysed by phosphoribosylaminoimidazole-succinocarboxamide synthase: A4V00_08235.
9) 1-(5'-Phosphoribosyl)-5-amino-4-(N-succinocarboxamide)-imidazole <=> 1-(5'-Phosphoribosyl)-5-amino-4-imidazolecarboxamide. 1-(5'-Phosphoribosyl)-5-amino-4-(N-succinocarboxamide)-imidazole <=> Fumarate + 1-(5'-Phosphoribosyl)-5-amino-4-imidazolecarboxamide (R04559, EC 4.3.2.2). Catalysed by adenylosuccinate lyase: A4V00_14310.
10) 1-(5'-Phosphoribosyl)-5-amino-4-imidazolecarboxamide => 1-(5'-Phosphoribosyl)-5-formamido-4-imidazolecarboxamide. 10-Formyltetrahydrofolate + 1-(5'-Phosphoribosyl)-5-amino-4-imidazolecarboxamide <=> Tetrahydrofolate + 1-(5'-Phosphoribosyl)-5-formamido-4-imidazolecarboxamide (R04560, EC 2.1.2.3). Catalysed by phosphoribosylaminoimidazolecarboxamide formyltransferase / IMP cyclohydrolase: A4V00_16815.
11) 1-(5'-Phosphoribosyl)-5-formamido-4-imidazolecarboxamide <=> IMP. IMP + H2O <=> 1-(5'-Phosphoribosyl)-5-formamido-4-imidazolecarboxamide (R01127, EC 3.5.4.10). Catalysed by phosphoribosylaminoimidazolecarboxamide formyltransferase / IMP cyclohydrolase: A4V00_16815; IMP cyclohydrolase: A4V00_16820.

Reaction sequence 2 (genes listed for only part of it):
1) IMP => Xanthosine 5'-phosphate. IMP + NAD+ + H2O <=> Xanthosine 5'-phosphate + NADH + H+ (R01130, EC 1.1.1.205). Catalysed by IMP dehydrogenase: A4V00_09020.
2) Xanthosine 5'-phosphate => GMP. ATP + Xanthosine 5'-phosphate + Ammonia <=> AMP + Diphosphate + GMP (R01230, EC 6.3.5.2). Catalysed by GMP synthase (glutamine-hydrolysing): A4V00_02250. Alternatively: ATP + Xanthosine 5'-phosphate + L-Glutamine + H2O <=> AMP + Diphosphate + GMP + L-Glutamate (R01231, EC 6.3.5.2). Catalysed by GMP synthase (glutamine-hydrolysing): A4V00_02250.
3) GMP <=> GDP. ATP + GMP <=> ADP + GDP (R00332, EC 2.7.4.8). Catalysed by guanylate kinase: A4V00_02405.
4) GDP <=> GTP. Reaction R00330. No gene is listed for this step.

Reaction sequence 3 (genes listed for only part of it):
1) IMP => N6-(1,2-Dicarboxyethyl)-AMP. GTP + IMP + L-Aspartate <=> GDP + Orthophosphate + N6-(1,2-Dicarboxyethyl)-AMP (R01135, EC 6.3.4.4). Catalysed by adenylosuccinate synthase: A4V00_14320.
2) N6-(1,2-Dicarboxyethyl)-AMP => AMP. N6-(1,2-Dicarboxyethyl)-AMP <=> Fumarate + AMP (R01083, EC 4.3.2.2). Catalysed by adenylosuccinate lyase: A4V00_14310.
3) AMP <=> ADP. ATP + AMP <=> 2 ADP (R00127, EC 2.7.4.3). Catalysed by adenylate kinase: A4V00_10055.
4) ADP <=> ATP. Reaction R00331. No gene is listed for this step.

Reaction sequence 4 (genes listed for only part of it):
1) GMP => Guanosine. GMP + H2O <=> Guanosine + Orthophosphate (R01227, EC 3.1.3.5). Catalysed by 5'/3'-nucleotidase: A4V00_13865.
2) Guanosine <=> Guanine. Guanosine + Orthophosphate <=> Guanine + alpha-D-Ribose 1-phosphate (R02147, EC 2.4.2.1). Catalysed by purine-nucleoside phosphorylase: A4V00_16050.
3) Guanine => Xanthine. Reaction R01676. No gene is listed for this step.
4) Xanthine => Urate. Reaction R02103 or R02107. No gene is listed for this step.

Further reactions:
  IMP => Inosine. IMP + H2O <=> Inosine + Orthophosphate (R01126, EC 3.1.3.5). Catalysed by 5'/3'-nucleotidase: A4V00_13865.
  AMP => Adenosine. AMP + H2O <=> Adenosine + Orthophosphate (R00183, EC 3.1.3.5). Catalysed by 5'/3'-nucleotidase: A4V00_13865.
  Inosine <=> Hypoxanthine. Inosine + Orthophosphate <=> Hypoxanthine + alpha-D-Ribose 1-phosphate (R01863, EC 2.4.2.1). Catalysed by purine-nucleoside phosphorylase: A4V00_16050.
  D-Ribose 5-phosphate => 5-Phospho-alpha-D-ribose 1-diphosphate. ATP + D-Ribose 5-phosphate <=> AMP + 5-Phospho-alpha-D-ribose 1-diphosphate (R01049, EC 2.7.6.1). Catalysed by ribose-phosphate pyrophosphokinase: A4V00_12195.
  1-(5'-Phosphoribosyl)-5-amino-4-imidazolecarboxamide <=> 5-Amino-4-imidazolecarboxyamide. 1-(5'-Phosphoribosyl)-5-amino-4-imidazolecarboxamide + Diphosphate <=> 5-Amino-4-imidazolecarboxyamide + 5-Phospho-alpha-D-ribose 1-diphosphate (R04378, EC 2.4.2.7). Catalysed by adenine phosphoribosyltransferase: A4V00_09140.
  Hypoxanthine => IMP. IMP + Diphosphate <=> Hypoxanthine + 5-Phospho-alpha-D-ribose 1-diphosphate (R01132, EC 2.4.2.8). Catalysed by hypoxanthine phosphoribosyltransferase: A4V00_10725.
  Adenine <=> Deoxyadenosine. Deoxyadenosine + Orthophosphate <=> Adenine + 2-Deoxy-D-ribose 1-phosphate (R02557, EC 2.4.2.1). Catalysed by purine-nucleoside phosphorylase: A4V00_16050.
  dAMP <=> dADP. ATP + dAMP <=> ADP + dADP (R01547, EC 2.7.4.3). Catalysed by adenylate kinase: A4V00_10055.
  dAMP <=> Deoxyadenosine. dAMP + H2O <=> Deoxyadenosine + Orthophosphate (R02088, EC 3.1.3.5, 3.1.3.89). Catalysed by 5'/3'-nucleotidase: A4V00_13865; 5'-deoxynucleotidase: A4V00_13430.
  Deoxyinosine <=> Hypoxanthine. Deoxyinosine + Orthophosphate <=> Hypoxanthine + 2-Deoxy-D-ribose 1-phosphate (R02748, EC 2.4.2.1). Catalysed by purine-nucleoside phosphorylase: A4V00_16050.
  AMP <=> Adenine. AMP + Diphosphate <=> Adenine + 5-Phospho-alpha-D-ribose 1-diphosphate (R00190, EC 2.4.2.7). Catalysed by adenine phosphoribosyltransferase: A4V00_09140.
  Adenosine <=> Adenine. Adenosine + Orthophosphate <=> Adenine + alpha-D-Ribose 1-phosphate (R01561, EC 2.4.2.1). Catalysed by purine-nucleoside phosphorylase: A4V00_16050.
  Xanthine => Xanthosine 5'-phosphate. Xanthosine 5'-phosphate + Diphosphate <=> Xanthine + 5-Phospho-alpha-D-ribose 1-diphosphate (R02142, EC 2.4.2.8). Catalysed by hypoxanthine phosphoribosyltransferase: A4V00_10725.
  Xanthosine 5'-phosphate => Xanthosine. Xanthosine 5'-phosphate + H2O <=> Xanthosine + Orthophosphate (R02719, EC 3.1.3.5). Catalysed by 5'/3'-nucleotidase: A4V00_13865.
  Xanthosine <=> Xanthine. Xanthosine + Orthophosphate <=> Xanthine + alpha-D-Ribose 1-phosphate (R02297, EC 2.4.2.1). Catalysed by purine-nucleoside phosphorylase: A4V00_16050.
  P1,P4-Bis(5'-adenosyl)tetraphosphate => ATP. P1,P4-Bis(5'-adenosyl)tetraphosphate + H2O <=> ATP + AMP (R00184, EC 3.6.1.17). Catalysed by bis(5'-nucleosidyl)-tetraphosphatase: A4V00_00475.
  ATP => dATP. ATP + Formate <=> dATP + CO2 + H2O (R11634, EC 1.1.98.6). Catalysed by ribonucleoside-triphosphate reductase (formate): A4V00_13875.
  Guanine => GMP. GMP + Diphosphate <=> Guanine + 5-Phospho-alpha-D-ribose 1-diphosphate (R01229, EC 2.4.2.8). Catalysed by hypoxanthine phosphoribosyltransferase: A4V00_10725.
  dGTP => dGMP. dGTP + H2O <=> dGMP + Diphosphate (R01855, EC 3.6.1.-). Catalysed by XTP/dITP diphosphohydrolase: A4V00_13515.
  dGMP <=> Deoxyguanosine. dGMP + H2O <=> Deoxyguanosine + Orthophosphate (R01968, EC 3.1.3.5, 3.1.3.89). Catalysed by 5'/3'-nucleotidase: A4V00_13865; 5'-deoxynucleotidase: A4V00_13430.
  dGMP <=> dGDP. ATP + dGMP <=> ADP + dGDP (R02090, EC 2.7.4.8). Catalysed by guanylate kinase: A4V00_02405.
  N6-Succino-2-amino-2'-deoxyadenylate => dZMP. N6-Succino-2-amino-2'-deoxyadenylate <=> dZMP + Fumarate (R12851, EC 4.3.2.2). Catalysed by adenylosuccinate lyase: A4V00_14310.
  dZMP => dZDP. dZMP + ATP <=> dZDP + ADP (R12852, EC 2.7.4.8). Catalysed by guanylate kinase: A4V00_02405.
  Deoxyguanosine <=> Guanine. Deoxyguanosine + Orthophosphate <=> Guanine + 2-Deoxy-D-ribose 1-phosphate (R01969, EC 2.4.2.1). Catalysed by purine-nucleoside phosphorylase: A4V00_16050.
  dGTP => Deoxyguanosine. dGTP + H2O <=> Deoxyguanosine + Triphosphate (R01856, EC 3.1.5.1). Catalysed by dGTPase: A4V00_07230.
  GTP => Guanosine 3'-diphosphate 5'-triphosphate. ATP + GTP <=> AMP + Guanosine 3'-diphosphate 5'-triphosphate (R00429, EC 2.7.6.5). Catalysed by GTP diphosphokinase / guanosine-3',5'-bis(diphosphate) 3'-diphosphatase: A4V00_06685.
  Guanosine 3'-diphosphate 5'-triphosphate <=> Guanosine 3',5'-bis(diphosphate). Guanosine 3'-diphosphate 5'-triphosphate + H2O <=> Guanosine 3',5'-bis(diphosphate) + Orthophosphate (R03409, EC 3.6.1.11, 3.6.1.40). Catalysed by exopolyphosphatase / guanosine-5'-triphosphate,3'-diphosphate pyrophosphatase: A4V00_00655.
  Guanosine 3',5'-bis(diphosphate) <=> GDP. Guanosine 3',5'-bis(diphosphate) + H2O <=> GDP + Diphosphate (R00336, EC 3.1.7.2). Catalysed by GTP diphosphokinase / guanosine-3',5'-bis(diphosphate) 3'-diphosphatase: A4V00_06685.
  GTP => P1,P4-Bis(5'-guanosyl) tetraphosphate. P1,P4-Bis(5'-guanosyl) tetraphosphate + H2O <=> GTP + GMP (R01232, EC 3.6.1.17). Catalysed by bis(5'-nucleosidyl)-tetraphosphatase: A4V00_00475.
  GTP => dGTP. GTP + Formate <=> dGTP + CO2 + H2O (R11633, EC 1.1.98.6). Catalysed by ribonucleoside-triphosphate reductase (formate): A4V00_13875.
  ITP => IMP. ITP + H2O <=> IMP + Diphosphate (R00720, EC 3.6.1.66). Catalysed by XTP/dITP diphosphohydrolase: A4V00_13515.
  ADP-ribose => D-Ribose 5-phosphate. ADP-ribose + H2O <=> AMP + D-Ribose 5-phosphate (R01054, EC 3.6.1.13, 3.6.1.-). Catalysed by ADP-ribose diphosphatase: A4V00_08875.
  alpha-D-Ribose 1-phosphate <=> D-Ribose 5-phosphate (R01057, EC 5.4.2.2, 5.4.2.7). Catalysed by phosphoglucomutase: A4V00_08560; phosphopentomutase: A4V00_16045.
  P1,P4-Bis(5'-xanthosyl) tetraphosphate => XTP. P1,P4-Bis(5'-xanthosyl) tetraphosphate + H2O <=> XTP + Xanthosine 5'-phosphate (R02805, EC 3.6.1.17). Catalysed by bis(5'-nucleosidyl)-tetraphosphatase: A4V00_00475.
  XTP => Xanthosine 5'-phosphate. XTP + H2O <=> Xanthosine 5'-phosphate + Diphosphate (R02720, EC 3.6.1.66). Catalysed by XTP/dITP diphosphohydrolase: A4V00_13515.
  dITP => 2'-Deoxyinosine 5'-phosphate. dITP + H2O <=> 2'-Deoxyinosine 5'-phosphate + Diphosphate (R03531, EC 3.6.1.66). Catalysed by XTP/dITP diphosphohydrolase: A4V00_13515.
  2',3'-Cyclic AMP => 3'-AMP. 2',3'-Cyclic AMP + H2O <=> 3'-AMP (R03537, EC 3.1.4.16). Catalysed by 2',3'-cyclic-nucleotide 2'-phosphodiesterase: A4V00_09755.
  3'-AMP => Adenosine. 3'-AMP + H2O <=> Adenosine + Orthophosphate (R01562, EC 3.1.3.6). Catalysed by 5'/3'-nucleotidase: A4V00_13865.
  2',3'-Cyclic GMP => Guanosine 3'-phosphate. 2',3'-Cyclic GMP + H2O <=> Guanosine 3'-phosphate (R05135, EC 3.1.4.16). Catalysed by 2',3'-cyclic-nucleotide 2'-phosphodiesterase: A4V00_09755.
  Guanosine 3'-phosphate => Guanosine. Guanosine 3'-phosphate + H2O <=> Guanosine + Orthophosphate (R02148, EC 3.1.3.6). Catalysed by 5'/3'-nucleotidase: A4V00_13865.
  Sulfate => Adenylyl sulfate. ATP + Sulfate <=> Diphosphate + Adenylyl sulfate (R00529, EC 2.7.7.4). Catalysed by sulfate adenylyltransferase subunit 2: A4V00_15610.

Name of this pathway: Purine metabolism - Hungateiclostridiaceae bacterium KB18
KEGG pathway ruk00230
Class: Metabolism > Nucleotide metabolism

Modules complete in this genome:
  PRPP biosynthesis, ribose-5P => PRPP (M00005)
